Organism: Petunia axillaris
Source: MapMan bin assignment (PLAZA 5.0)

Hydrolase acting on ester bond (23):
Peaxi162Scf00377g00719, Peaxi162Scf00753g00440, Peaxi162Scf00346g00416, Peaxi162Scf00527g00026, Peaxi162Scf00519g00512, Peaxi162Scf00073g00163, Peaxi162Scf00130g00828, Peaxi162Scf00100g00325, Peaxi162Scf00876g00439, Peaxi162Scf01256g00009, Peaxi162Scf00130g00829, Peaxi162Scf00133g00726, Peaxi162Scf00346g00417, Peaxi162Scf00174g00101, Peaxi162Scf00299g00530, Peaxi162Scf00351g00074, Peaxi162Scf00120g00215, Peaxi162Scf00102g00925, Peaxi162Scf00227g00109, Peaxi162Scf00001g05617, Peaxi162Scf00030g00044, Peaxi162Scf00552g00512, Peaxi162Scf00560g00617

Glycosylase (173):
Peaxi162Scf00195g01017 Peaxi162Scf00474g00213 Peaxi162Scf01058g00161 Peaxi162Scf00710g00528 Peaxi162Scf00140g01338 Peaxi162Scf00565g00510 Peaxi162Scf00012g00108 Peaxi162Scf00003g04834 Peaxi162Scf00074g01024 Peaxi162Scf00046g02619 Peaxi162Scf00921g00242 Peaxi162Scf30842g00001 Peaxi162Scf00047g02225 Peaxi162Scf00427g00073 Peaxi162Scf00073g00719 Peaxi162Scf00332g00779 Peaxi162Scf00998g00142 Peaxi162Scf00192g00822 Peaxi162Scf00217g00810 Peaxi162Scf00452g00123 Peaxi162Scf00046g00239 Peaxi162Scf00347g00041 Peaxi162Scf00001g04617 Peaxi162Scf00046g02010 Peaxi162Scf00057g02720
Peaxi162Scf00023g01217 Peaxi162Scf00020g00614 Peaxi162Scf00314g00942 Peaxi162Scf00195g01014 Peaxi162Scf00213g01314 Peaxi162Scf00357g00524 Peaxi162Scf00225g00221 Peaxi162Scf01535g00003 Peaxi162Scf00004g00364 Peaxi162Scf01343g00012 Peaxi162Scf00658g00634 Peaxi162Scf00332g00748 Peaxi162Scf01116g00219 Peaxi162Scf00155g00069 Peaxi162Scf00444g00075 Peaxi162Scf00764g00013 Peaxi162Scf00217g00313 Peaxi162Scf00041g00317 Peaxi162Scf00526g00525 Peaxi162Scf00133g01213 Peaxi162Scf00207g00148 Peaxi162Scf01365g00032 Peaxi162Scf00399g00038 Peaxi162Scf00001g04616 Peaxi162Scf00140g01220
Peaxi162Scf00074g00424 Peaxi162Scf00146g00812 Peaxi162Scf01114g00012 Peaxi162Scf00106g01117 Peaxi162Scf00001g04517 Peaxi162Scf00065g01129 Peaxi162Scf00004g00375 Peaxi162Scf00891g00011 Peaxi162Scf00774g00016 Peaxi162Scf00355g00021 Peaxi162Scf00886g00018 Peaxi162Scf00647g00131 Peaxi162Scf00038g02248 Peaxi162Scf00328g00724 Peaxi162Scf00468g00724 Peaxi162Scf00001g00471 Peaxi162Scf00774g00126 Peaxi162Scf00118g02017 Peaxi162Scf00140g01133 Peaxi162Scf00740g00244 Peaxi162Scf00270g01010 Peaxi162Scf00185g00822 Peaxi162Scf00000g61002 Peaxi162Scf00191g01426 Peaxi162Scf00560g00627
Peaxi162Scf00216g01314 Peaxi162Scf00058g00138 Peaxi162Scf00032g00102 Peaxi162Scf00058g00614 Peaxi162Scf00347g00056 Peaxi162Scf00739g10014 Peaxi162Scf00171g00044 Peaxi162Scf00004g00374 Peaxi162Scf00928g00129 Peaxi162Scf00444g00713 Peaxi162Scf00004g00377 Peaxi162Scf00130g00093 Peaxi162Scf00493g00221 Peaxi162Scf00177g00093 Peaxi162Scf00140g01136 Peaxi162Scf00217g00314 Peaxi162Scf00345g00066 Peaxi162Scf00359g01225 Peaxi162Scf00046g00171 Peaxi162Scf00892g00124 Peaxi162Scf00016g01112 Peaxi162Scf00322g00915 Peaxi162Scf00347g00420 Peaxi162Scf00045g00450 Peaxi162Scf00451g00323
Peaxi162Scf00998g00140 Peaxi162Scf00591g00027 Peaxi162Scf00314g00234 Peaxi162Scf00071g01213 Peaxi162Scf00320g00616 Peaxi162Scf00444g00074 Peaxi162Scf00004g00361 Peaxi162Scf00001g00333 Peaxi162Scf00944g00136 Peaxi162Scf00417g01021 Peaxi162Scf00079g00137 Peaxi162Scf00146g00813 Peaxi162Scf00378g00117 Peaxi162Scf00195g00314 Peaxi162Scf00026g00209 Peaxi162Scf00169g00822 Peaxi162Scf00003g00418 Peaxi162Scf49127g00001 Peaxi162Scf00811g00453 Peaxi162Scf00058g00078 Peaxi162Scf01645g00001 Peaxi162Scf00009g00347 Peaxi162Scf00486g00089 Peaxi162Scf00081g00049 Peaxi162Scf00074g01824
Peaxi162Scf00444g00121 Peaxi162Scf00552g00007 Peaxi162Scf01240g00005 Peaxi162Scf00016g00836 Peaxi162Scf61242g00001 Peaxi162Scf00347g00521 Peaxi162Scf00032g00106 Peaxi162Scf00698g00018 Peaxi162Scf00071g01143 Peaxi162Scf00046g00238 Peaxi162Scf00285g00213 Peaxi162Scf00147g00710 Peaxi162Scf00071g01212 Peaxi162Scf00527g00323 Peaxi162Scf00001g00611 Peaxi162Scf00683g00241 Peaxi162Scf00020g00511 Peaxi162Scf00307g00117 Peaxi162Scf00339g00086 Peaxi162Scf00076g00919 Peaxi162Scf00073g00717 Peaxi162Scf00286g00321 Peaxi162Scf00487g00312 Peaxi162Scf00643g00004 Peaxi162Scf00140g01134
Peaxi162Scf00089g00131 Peaxi162Scf01090g00012 Peaxi162Scf00953g00415 Peaxi162Scf00347g00419 Peaxi162Scf00073g00718 Peaxi162Scf00228g00020 Peaxi162Scf00011g01631 Peaxi162Scf00329g00431 Peaxi162Scf00189g00117 Peaxi162Scf00157g01528 Peaxi162Scf00047g02238 Peaxi162Scf00355g00023 Peaxi162Scf00678g00004 Peaxi162Scf00140g01221 Peaxi162Scf00053g00618 Peaxi162Scf00096g00825 Peaxi162Scf01090g00011 Peaxi162Scf00715g00217 Peaxi162Scf00037g00423 Peaxi162Scf00020g00526 Peaxi162Scf00329g00410 Peaxi162Scf00254g00511 Peaxi162Scf00032g00921

Hydrolase acting on peptide bond (37):
Peaxi162Scf00128g00548, Peaxi162Scf00153g00115, Peaxi162Scf00733g00036, Peaxi162Scf00427g00311, Peaxi162Scf00637g00012, Peaxi162Scf00536g00006, Peaxi162Scf00400g00047, Peaxi162Scf00117g00017, Peaxi162Scf16070g00001, Peaxi162Scf00246g01122, Peaxi162Scf00159g00083, Peaxi162Scf00698g00042, Peaxi162Scf00397g00041, Peaxi162Scf00017g03273, Peaxi162Scf00174g00141, Peaxi162Scf00223g00003, Peaxi162Scf00271g00827, Peaxi162Scf00024g01424, Peaxi162Scf00017g03210, Peaxi162Scf01342g00005, Peaxi162Scf00261g00157, Peaxi162Scf00037g00515, Peaxi162Scf00788g00312, Peaxi162Scf00940g00412, Peaxi162Scf00189g00127,
Peaxi162Scf00733g00035, Peaxi162Scf00578g00525, Peaxi162Scf00261g00149, Peaxi162Scf17525g00001, Peaxi162Scf00160g00069, Peaxi162Scf00076g00025, Peaxi162Scf01287g00010, Peaxi162Scf00254g00517, Peaxi162Scf00008g04311, Peaxi162Scf00019g03119, Peaxi162Scf00272g00074, Peaxi162Scf45352g00003

Hydrolase acting on carbon-nitrogen bond, other than peptide bond (4):
Peaxi162Scf00237g01412, Peaxi162Scf00320g00617, Peaxi162Scf00362g00143, Peaxi162Scf00485g00104

Hydrolase acting on acid anhydride (24):
Peaxi162Scf00013g00048, Peaxi162Scf00036g01811, Peaxi162Scf00045g02532, Peaxi162Scf00047g01312, Peaxi162Scf00089g01220, Peaxi162Scf00115g01224, Peaxi162Scf00149g00222, Peaxi162Scf00207g00838, Peaxi162Scf00286g00644, Peaxi162Scf00293g00719, Peaxi162Scf00378g00010, Peaxi162Scf00378g00011, Peaxi162Scf00378g00116, Peaxi162Scf00392g00728, Peaxi162Scf00431g00110, Peaxi162Scf00459g00123, Peaxi162Scf00801g00033, Peaxi162Scf01069g00214, Peaxi162Scf01139g00005, Peaxi162Scf01205g00190, Peaxi162Scf01211g00129, Peaxi162Scf01242g00133, Peaxi162Scf01242g00142, Peaxi162Scf02490g00007

MapMan bin: Enzyme classification > EC_3 hydrolases
Identifier: 50.3
Parent bin: Enzyme classification
Child terms with annotated genes: Enzyme classification > EC_3 hydrolases > EC_3.1 hydrolase acting on ester bond (23); Enzyme classification > EC_3 hydrolases > EC_3.2 glycosylase (173); Enzyme classification > EC_3 hydrolases > EC_3.4 hydrolase acting on peptide bond (peptidase) (37); Enzyme classification > EC_3 hydrolases > EC_3.5 hydrolase acting on carbon-nitrogen bond, other than peptide bond (4); Enzyme classification > EC_3 hydrolases > EC_3.6 hydrolase acting on acid anhydride (24)
